Pbr017688.1 targets
Pyrus bretschneideri, PlantRegMap

Method: promoter motif matches that lie in conserved elements or pass the FunTFBS conservation filter

Targets with a functional binding site (FunTFBS) (25):
Pbr004196.1, Pbr005179.1, Pbr005852.1, Pbr006206.1, Pbr007840.1, Pbr009055.1, Pbr012031.1, Pbr013031.1, Pbr013966.1, Pbr015528.1, Pbr016092.1, Pbr016636.1, Pbr017699.1, Pbr020076.1, Pbr020294.1, Pbr021254.1, Pbr026200.1, Pbr026727.1, Pbr029976.1, Pbr031778.1, Pbr034844.1, Pbr035291.1, Pbr037789.1, Pbr039265.1, Pbr042049.1

Targets with a motif in a conserved element (44):
Pbr000303.1, Pbr002236.1, Pbr002321.1, Pbr004990.1, Pbr005270.1, Pbr005814.1, Pbr005900.1, Pbr005992.1, Pbr006397.1, Pbr006703.1, Pbr006722.1, Pbr006946.1, Pbr007214.1, Pbr007284.1, Pbr011154.1, Pbr011212.1, Pbr012249.1, Pbr014638.1, Pbr015463.1, Pbr015590.1, Pbr017399.1, Pbr017517.1, Pbr018943.1, Pbr021051.1, Pbr021118.1,
Pbr021230.1, Pbr022839.1, Pbr022890.1, Pbr025792.1, Pbr025955.1, Pbr026277.1, Pbr028325.1, Pbr030168.1, Pbr030986.1, Pbr031899.1, Pbr032780.1, Pbr032810.1, Pbr032811.1, Pbr035175.1, Pbr036976.1, Pbr037151.1, Pbr038773.1, Pbr040749.1, Pbr042676.1
